Ubiquinone and other terpenoid-quinone biosynthesis in Pediococcus acidilactici ERR2221316
Subsystem of AGORA2 Pediococcus acidilactici ERR2221316, a genome-scale metabolic model of Pediococcus acidilactici ERR2221316, version 2.01. It holds 12 reactions and 1 gene.
Reactions are grouped by the subsystem they have in other AGORA2 strains.

- 4-hydroxybenzoate + all-trans-Octaprenyl diphosphate => 3-Octaprenyl-4-hydroxybenzoate + Diphosphate in the cytoplasm. Hydroxybenzoate octaprenyltransferase (EC 2.5.1.39), no gene assigned. MetaNetX MNXR55621.
- 3-Octaprenyl-4-hydroxybenzoate + H+ => 2-Octaprenylphenol + CO2 in the cytoplasm. Octaprenyl-hydroxybenzoate decarboxylase (EC 4.1.1.-), encoded by ERR2221316.contigs.RAST.CDS.551. MetaNetX MNXR3978.
- 2-Octaprenylphenol + 2 ATP + 3 H2O + NAD+ => 2-Octaprenyl-6-hydroxyphenol + 2 ADP + 3 H+ + NADH + 2 phosphate in the cytoplasm. 2-Octaprenylphenol hydroxylase (anaerobic), no gene assigned. MetaNetX MNXR3981.
- 2-Octaprenyl-6-hydroxyphenol + S-Adenosyl-L-methionine => 2-Octaprenyl-6-methoxyphenol + S-Adenosyl-L-homocysteine + H+ in the cytoplasm. 2-octaprenyl-6-hydroxyphenol methylase (EC 2.1.1.222, 2.1.1.64), no gene assigned. MetaNetX MNXR3953.
- 2-Octaprenyl-6-methoxyphenol + 2 ATP + 3 H2O + NAD+ => 2-Octaprenyl-6-methoxy-1,4-benzoquinol + 2 ADP + 3 H+ + NADH + 2 phosphate in the cytoplasm. 2-octaprenyl-6-methoxyphenol hydroxylase (anaerobic) (EC 1.14.13.-), no gene assigned.
- 2-Octaprenyl-6-methoxy-1,4-benzoquinol + S-Adenosyl-L-methionine => 2-Octaprenyl-3-methyl-6-methoxy- 1,4-benzoquinol + S-Adenosyl-L-homocysteine + H+ in the cytoplasm. 2-Octaprenyl-6-methoxy-benzoquinol methylase (EC 2.1.1.201), no gene assigned. MetaNetX MNXR69584.
- 2-Octaprenyl-3-methyl-6-methoxy- 1,4-benzoquinol + 2 ATP + 3 H2O + NAD+ => 2-Octaprenyl-3-methyl-5-hydroxy-6-methoxy-1,4-benzoquinol + 2 ADP + 3 H+ + NADH + 2 phosphate in the cytoplasm. 2-Octaprenyl-3-methyl-6-methoxy-1,4-benzoquinol hydroxylase (anaerobic) (EC 1.14.13.-), no gene assigned. MetaNetX MNXR69587.
- 2-Octaprenyl-3-methyl-5-hydroxy-6-methoxy-1,4-benzoquinol + S-Adenosyl-L-methionine => S-Adenosyl-L-homocysteine + H+ + Ubiquinol-8 in the cytoplasm. 3-Dimethylubiquinonol 3-methyltransferase (EC 2.1.1.64), no gene assigned. MetaNetX MNXR1632.
- S-Adenosyl-L-homocysteine + H+ + Menaquinone 7 => 2-Demethylmenaquinone 7 + S-Adenosyl-L-methionine in the cytoplasm. S-adenosylmethione:2-demthylmenaquinone methyltransferase (menaquinone 7), reversed (EC 2.1.1.163), no gene assigned. MetaNetX MNXR81103.
- 2-Demethylmenaquinone 7 + CO2 + NADH + Diphosphate => 1,4-Dihydroxy-2-naphthoate + all-trans-Heptaprenyl diphosphate + NAD+ in the cytoplasm. 1,4-dihydroxy-2-naphthoate polyprenyltransferase (EC 2.5.1.74), no gene assigned. MetaNetX MNXR79883.
- 1,4-Dihydroxy-2-naphthoate + H+ + all-trans-Octaprenyl diphosphate => 2-Demethylmenaquinol 8 + CO2 + Diphosphate in the cytoplasm. 1,4-dihydroxy-2-naphthoate octaprenyltransferase (EC 2.5.1.74), no gene assigned. MetaNetX MNXR55224.
- 2-Demethylmenaquinol 8 + S-Adenosyl-L-methionine => S-Adenosyl-L-homocysteine + H+ + Menaquinol 8 in the cytoplasm. S-adenosylmethione:2-demthylmenaquinole methyltransferase (menaquinone 8) (EC 2.1.1.163), no gene assigned. MetaNetX MNXR710.